MapMan bin: Amino acid metabolism > degradation > arginine > urease
Species: Fragaria vesca
Database: MapMan bin assignment (PLAZA 5.0)
Identifier: 4.2.1.2
Parent bin: Amino acid metabolism > degradation > arginine

Genes assigned to this bin (1):
- FvH4_4g24160
